Organism: Oryza brachyantha
Source: MapMan bin assignment (PLAZA 5.0)

Genes assigned to this bin (1):
- OB08G13460

MapMan bin: Enzyme classification > EC_2 transferases > EC_2.2 transferase transferring aldehyde or ketonic group
Identifier: 50.2.2
Parent bin: Enzyme classification > EC_2 transferases
